Protoporphyrin-IX biosynthesis in Thalassospira lohafexi

Class: Porphyrin-containing compound metabolism. Proteins placed by automatic annotation (unreviewed entries).

Sub-pathway: 5-aminolevulinate from L-glutamyl-tRNA(Glu)
Step 1 of 2: glutamyl-tRNA reductase (EC 1.2.1.70). Genes: hemA (COO92_03525, A0A2N3LCL0)
  (S)-4-amino-5-oxopentanoate + tRNA(Glu) + NADP(+) = L-glutamyl-tRNA(Glu) + NADPH + H(+) [RHEA:12344]

Sub-pathway: 5-aminolevulinate from glycine
Step 1 of 1: 5-aminolevulinate synthase (EC 2.3.1.37). Genes: hemA (COO92_15670, A0A2N3L3V5)
  succinyl-CoA + glycine + H(+) = 5-aminolevulinate + CO2 + CoA [RHEA:12921]

Sub-pathway: coproporphyrinogen-III from 5-aminolevulinate
Step 1 of 4: porphobilinogen synthase (EC 4.2.1.24). Genes: COO92_05625 (A0A2N3L9W4)
  2 5-aminolevulinate = porphobilinogen + 2 H2O + H(+) [RHEA:24064]
Step 2 of 4: hydroxymethylbilane synthase (EC 2.5.1.61). Genes: hemC (COO92_09655, A0A2N3L8F1)
  4 porphobilinogen + H2O = hydroxymethylbilane + 4 NH4(+) [RHEA:13185]
Step 3 of 4: uroporphyrinogen-III synthase (EC 4.2.1.75). Genes: COO92_09650 (A0A2N3L871)
  hydroxymethylbilane = uroporphyrinogen III + H2O [RHEA:18965]
Step 4 of 4: uroporphyrinogen decarboxylase (EC 4.1.1.37). Genes: hemE (COO92_08745, A0A2N3L814)
  uroporphyrinogen III + 4 H(+) = coproporphyrinogen III + 4 CO2 [RHEA:19865]

Sub-pathway: protoporphyrinogen-IX from coproporphyrinogen-III (AdoMet route)
Step 1 of 1: coproporphyrinogen dehydrogenase (EC 1.3.98.3). Genes: hemN (COO92_15790, A0A2N3L3M6)
  coproporphyrinogen III + 2 S-adenosyl-L-methionine = protoporphyrinogen IX + 2 5'-deoxyadenosine + 2 L-methionine + 2 CO2 [RHEA:15425]

Sub-pathway: protoporphyrinogen-IX from coproporphyrinogen-III (O2 route)
Step 1 of 1: coproporphyrinogen oxidase (EC 1.3.3.3). Genes: hemF (COO92_01805, A0A2N3LCH4)
  coproporphyrinogen III + O2 + 2 H(+) = protoporphyrinogen IX + 2 CO2 + 2 H2O [RHEA:18257]

Sub-pathway: protoporphyrin-IX from protoporphyrinogen-IX
Step 1 of 1. Genes: COO92_08735 (A0A2N3L890)
  protoporphyrinogen IX + 3 A = protoporphyrin IX + 3 AH2 [RHEA:62000]
